Ether lipid biosynthesis in Eudyptula minor

Class: Glycerolipid metabolism. Proteins placed by automatic annotation (unreviewed entries).

Member: alkylglycerone-phosphate synthase (EC 2.5.1.26). Genes: AGPS_1 (FQV19_0002816, A0A8J4KBW4), AGPS_0 (FQV19_0002817, A0A8J4KCA5), Agps (FQV19_0002818, A0A8J4KDH8)
  a long chain fatty alcohol + a 1-acylglycerone 3-phosphate = a 1-O-alkylglycerone 3-phosphate + a long-chain fatty acid + H(+) [RHEA:36171]
